AMP biosynthesis via de novo pathway in Deinococcus soli (ex Cha et al. 2016)

Class: Purine metabolism. Proteins placed by automatic annotation (unreviewed entries).

Sub-pathway: AMP from IMP
Step 1 of 2: adenylosuccinate synthase (EC 6.3.4.4). Genes: purA (J2Y00_004019, A0A0F7JPP8)
  IMP + L-aspartate + GTP = N(6)-(1,2-dicarboxyethyl)-AMP + GDP + phosphate + 2 H(+) [RHEA:15753]
Step 2 of 2: adenylosuccinate lyase (EC 4.3.2.2). Genes: SY84_15020 (A0A0F7JTQ7)
  (2S)-2-[5-amino-1-(5-phospho-beta-D-ribosyl)imidazole-4-carboxamido]succinate = 5-amino-1-(5-phospho-beta-D-ribosyl)imidazole-4-carboxamide + fumarate [RHEA:23920]
  N(6)-(1,2-dicarboxyethyl)-AMP = fumarate + AMP [RHEA:16853]
